Organism: Glycine max
Source: MapMan bin assignment (PLAZA 5.0)

Remodeling factor (2):
- LOC100777687 (ATP-dependent DNA helicase DDM1)
- LOC100817842 (ATP-dependent DNA helicase DDM1)

Methyltransferase (2):
- LOC100797667 (DNA (cytosine-5)-methyltransferase 1)
- LOC100802765 (DNA (cytosine-5)-methyltransferase 1)

Regulatory cofactor (3):
LOC100781044, LOC100786796, LOC100801535

Chromomethylase (4):
LOC100799480, LOC100818307, LOC100798061, LOC100817688

ASI1-AIPP1-EDM2 silencing regulator complex (7):
- LOC100783899 (protein ANTI-SILENCING 1)
- LOC100803073 (protein ENHANCED DOWNY MILDEW 2)
- LOC100803692 (protein ANTI-SILENCING 1)
- LOC100806429 (protein ENHANCED DOWNY MILDEW 2)
- LOC100810533 (protein ENHANCED DOWNY MILDEW 2)
- LOC100815710 (uncharacterized LOC100815710)
- LOC102661815 (protein ANTI-SILENCING 1)

BRAT1-BRP1 anti-silencing regulator complex (4):
LOC100783127, LOC100803849, LOC100787765, LOC100817519

MapMan bin: Chromatin organisation > DNA methylation > RNA-independent DNA methylation
Identifier: 12.5.2
Parent bin: Chromatin organisation > DNA methylation
Child terms with annotated genes: Chromatin organisation > DNA methylation > RNA-independent DNA methylation > chromatin remodeling factor (DDM1) (2); Chromatin organisation > DNA methylation > RNA-independent DNA methylation > DNA methyltransferase (MET) (2); Chromatin organisation > DNA methylation > RNA-independent DNA methylation > regulatory cofactor (ORTH/VIM) (3); Chromatin organisation > DNA methylation > RNA-independent DNA methylation > DNA chromomethylase (CMT) (4); Chromatin organisation > DNA methylation > RNA-independent DNA methylation > ASI1-AIPP1-EDM2 chromatin silencing regulator complex (7); Chromatin organisation > DNA methylation > RNA-independent DNA methylation > BRAT1-BRP1 anti-silencing regulator complex (4)
